Organism: Virgisporangium ochraceum. Proteins placed by automatic annotation (unreviewed entries).

Other members. Genes: Voc01_042280 (A0A8J4EC38)

Pathway: glycosylphosphatidylinositol-anchor biosynthesis (glycolipid biosynthesis) in Virgisporangium ochraceum.
